Protein glycosylation in Methanohalophilus halophilus

Class: Protein modification. Proteins placed by automatic annotation (unreviewed entries).

Other members. Genes: BHR79_02840 (A0A1L3Q0Y4)
